Isopentenyl diphosphate biosynthesis via DXP pathway in Halalkalibacter okhensis

Class: Isoprenoid biosynthesis. Proteins placed by automatic annotation (unreviewed entries).

Sub-pathway: isopentenyl diphosphate from 1-deoxy-D-xylulose 5-phosphate
Step 1 of 6: 1-deoxy-D-xylulose-5-phosphate reductoisomerase (EC 1.1.1.267). Genes: dxr (LQ50_12970, A0A0B0IJA5)
  2-C-methyl-D-erythritol 4-phosphate + NADP(+) = 1-deoxy-D-xylulose 5-phosphate + NADPH + H(+) [RHEA:13717]
Step 2 of 6: 2-C-methyl-D-erythritol 4-phosphate cytidylyltransferase (EC 2.7.7.60). Genes: ispD (LQ50_17905, A0A0B0IHA4)
  2-C-methyl-D-erythritol 4-phosphate + CTP + H(+) = 4-CDP-2-C-methyl-D-erythritol + diphosphate [RHEA:13429]
Step 3 of 6: 4-(cytidine 5'-diphospho)-2-C-methyl-D-erythritol kinase (EC 2.7.1.148). Genes: ipk (LQ50_23680, A0A0B0I9U7)
  4-CDP-2-C-methyl-D-erythritol + ATP = 4-CDP-2-C-methyl-D-erythritol 2-phosphate + ADP + H(+) [RHEA:18437]
Step 4 of 6: 2-C-methyl-D-erythritol 2,4-cyclodiphosphate synthase (EC 4.6.1.12). Genes: ispF (LQ50_17900, A0A0B0ICM0)
  4-CDP-2-C-methyl-D-erythritol 2-phosphate = 2-C-methyl-D-erythritol 2,4-cyclic diphosphate + CMP [RHEA:23864]
Step 5 of 6: (E)-4-hydroxy-3-methylbut-2-enyl-diphosphate synthase (flavodoxin) (EC 1.17.7.3). Genes: ispG (LQ50_00720, A0A0B0IP87)
  (2E)-4-hydroxy-3-methylbut-2-enyl diphosphate + oxidized [flavodoxin] + H2O + 2 H(+) = 2-C-methyl-D-erythritol 2,4-cyclic diphosphate + reduced [flavodoxin] [RHEA:43604]
Step 6 of 6: 4-hydroxy-3-methylbut-2-enyl diphosphate reductase (EC 1.17.7.4). Genes: ispH (LQ50_00810, A0A0B0IQF8)
  isopentenyl diphosphate + 2 oxidized [2Fe-2S]-[ferredoxin] + H2O = (2E)-4-hydroxy-3-methylbut-2-enyl diphosphate + 2 reduced [2Fe-2S]-[ferredoxin] + 2 H(+) [RHEA:24488]
  dimethylallyl diphosphate + 2 oxidized [2Fe-2S]-[ferredoxin] + H2O = (2E)-4-hydroxy-3-methylbut-2-enyl diphosphate + 2 reduced [2Fe-2S]-[ferredoxin] + 2 H(+) [RHEA:24825]
